Ectoine biosynthesis in Nocardiopsis alborubida

Class: Amine and polyamine biosynthesis. Proteins placed by automatic annotation (unreviewed entries).

Sub-pathway: L-ectoine from L-aspartate 4-semialdehyde
Step 1 of 3: diaminobutyrate--2-oxoglutarate transaminase (EC 2.6.1.76). Genes: ectB (HGB44_12015, A0A7X6MBJ1)
  L-2,4-diaminobutanoate + 2-oxoglutarate = L-aspartate 4-semialdehyde + L-glutamate [RHEA:11160]
Step 2 of 3: diaminobutyrate acetyltransferase (EC 2.3.1.178). Genes: ectA (HGB44_12010, A0A7X6MCL6)
  L-2,4-diaminobutanoate + acetyl-CoA = (2S)-4-acetamido-2-aminobutanoate + CoA + H(+) [RHEA:16901]
Step 3 of 3: ectoine synthase (EC 4.2.1.108). Genes: ectC (HGB44_12020, A0A7X6MD29)
  (2S)-4-acetamido-2-aminobutanoate = L-ectoine + H2O [RHEA:17281]
